# Methane metabolism - Nitrobacter winogradskyi
KEGG pathway nwi00680
Organism: Nitrobacter winogradskyi (Prokaryotes > Bacteria > Alphaproteobacteria > Nitrobacter)
Derived from the reference map by orthology, which does not show that the pathway is active here.
Only part of this genome's gene assignments is listed here.
Class: Metabolism > Energy metabolism

Methane is metabolized principally by methanotrophs and methanogens in the global carbon cycle. Methanotrophs consume methane as the only source of carbon, while methanogens produce methane as a metabolic byproduct. Methylotrophs, which are microorganisms that can obtain energy for growth by oxidizing one-carbon compounds, such as methanol and methane, are situated between methanotrophs and methanogens. Methanogens can obtain energy for growth by converting a limited number of substrates to methane under anaerobic conditions. Three types of methanogenic pathways are known: CO2 to methane, methanol to methane, and acetate to methane. Methanogens use 2-mercaptoethanesulfonate (CoM; coenzyme M) as the terminal methyl carrier in methanogenesis and have four enzymes for CoM biosynthesis. Coenzyme B-Coenzyme M heterodisulfide reductase (Hdr), requiring for the final reaction steps of methanogenic pathway, is divided into two types: cytoplasmic HdrABC in most methanogens and membrane-bound HdrED in Methanosarcina species. In methanotrophs and methyltrophs methane is oxidized to form formaldehyde, which is at the diverging point for further oxidation to CO2 for energy source and assimilation for biosynthesis. There are three pathways that convert formaldehyde to C2 or C3 compounds: serine pathway, ribulose monophosphate pathway, and xylulose monophosphate pathway. The first two pathways are found in prokaryotes and the third is found in yeast. As a special case of methylotrophs, various amines can be used as carbon sources in trimethylamine metabolism.

Serine biosynthesis, glycerate-3P => serine (module M00020, complete in this genome):
1) 3-Phospho-D-glycerate => 3-Phosphonooxypyruvate. 3-Phospho-D-glycerate + NAD+ <=> 3-Phosphonooxypyruvate + NADH + H+ (R01513, EC 1.1.1.95). Catalysed by D-3-phosphoglycerate dehydrogenase / 2-oxoglutarate reductase: Nwi_2968.
2) 3-Phosphonooxypyruvate => O-Phospho-L-serine. O-Phospho-L-serine + 2-Oxoglutarate <=> 3-Phosphonooxypyruvate + L-Glutamate (R04173, EC 2.6.1.52). Catalysed by phosphoserine aminotransferase: Nwi_2969.
3) O-Phospho-L-serine => L-Serine. O-Phospho-L-serine + H2O <=> L-Serine + Orthophosphate (R00582, EC 3.1.3.3). Catalysed by phosphoserine phosphatase: Nwi_2345.

Formaldehyde assimilation, serine pathway (module M00346, partly present):
1) Glycine => L-Serine. 5,10-Methylenetetrahydrofolate + Glycine + H2O <=> Tetrahydrofolate + L-Serine (R00945, EC 2.1.2.1). Catalysed by glycine hydroxymethyltransferase: Nwi_1727.
2) L-Serine => Hydroxypyruvate. L-Serine + Glyoxylate <=> Hydroxypyruvate + Glycine (R00588, EC 2.6.1.45). Catalysed by alanine-glyoxylate transaminase / serine-glyoxylate transaminase / serine-pyruvate transaminase: Nwi_2413.
3) Hydroxypyruvate => D-Glycerate. Reaction R01388.
4) D-Glycerate => 2-Phospho-D-glycerate. D-Glycerate + ATP <=> 2-Phospho-D-glycerate + ADP (R08572, EC 2.7.1.165). Catalysed by glycerate 2-kinase: Nwi_0566.
5) 2-Phospho-D-glycerate <=> Phosphoenolpyruvate. 2-Phospho-D-glycerate <=> Phosphoenolpyruvate + H2O (R00658, EC 4.2.1.11). Catalysed by enolase 1/2/3: Nwi_1827.
6) Phosphoenolpyruvate => Oxaloacetate. Orthophosphate + Oxaloacetate <=> H2O + Phosphoenolpyruvate + CO2 (R00345, EC 4.1.1.31). Catalysed by phosphoenolpyruvate carboxylase: Nwi_2278.
7) Oxaloacetate => (S)-Malate. (S)-Malate + NAD+ <=> Oxaloacetate + NADH + H+ (R00342, EC 1.1.1.37). Catalysed by malate dehydrogenase: Nwi_0419.
8) (S)-Malate => L-Malyl-CoA. Reaction R01256.
9) L-Malyl-CoA => Glyoxylate. Reaction R00473.
10) Glyoxylate => Glycine. Reaction R00588 (Nwi_2413), as in step 2 of module M00346.

Formaldehyde assimilation, xylulose monophosphate pathway (module M00344, partly present):
1) Formaldehyde => Glycerone. Reaction R01440.
2) Glycerone => Glycerone phosphate. Reaction R01011.
3) Glycerone phosphate <=> D-Fructose 1,6-bisphosphate. D-Fructose 1,6-bisphosphate <=> Glycerone phosphate + D-Glyceraldehyde 3-phosphate (R01068, EC 4.1.2.13). Catalysed by fructose-bisphosphate aldolase, class I: Nwi_2737; fructose-bisphosphate aldolase, class II: Nwi_2692.
4) D-Fructose 1,6-bisphosphate => D-Fructose 6-phosphate. D-Fructose 1,6-bisphosphate + H2O <=> D-Fructose 6-phosphate + Orthophosphate (R00762, EC 3.1.3.11). Catalysed by fructose-1,6-bisphosphatase I: Nwi_2694; fructose-1,6-bisphosphatase II / sedoheptulose-1,7-bisphosphatase: Nwi_1646.

Further reactions:
* Acetate <=> Acetyl phosphate. ATP + Acetate <=> ADP + Acetyl phosphate (R00315, EC 2.7.2.1). Catalysed by acetate kinase: Nwi_1948.
* Acetate <=> Acetyl-CoA. ATP + Acetate + CoA <=> AMP + Diphosphate + Acetyl-CoA (R00235, EC 6.2.1.1). Catalysed by acetyl-CoA synthetase: Nwi_0467.
* (2R)-3-Sulfolactate => 3-Sulfopyruvate. (2R)-3-Sulfolactate + NAD+ <=> 3-Sulfopyruvate + NADH + H+ (R07136, EC 1.1.1.37). Catalysed by malate dehydrogenase: Nwi_0419.
* L-Serine => 5,10-Methylenetetrahydromethanopterin. L-Serine + 5,6,7,8-Tetrahydromethanopterin <=> 5,10-Methylenetetrahydromethanopterin + Glycine + H2O (R09099, EC 2.1.2.1). Catalysed by glycine hydroxymethyltransferase: Nwi_1727.
* 2-Phospho-D-glycerate <=> 3-Phospho-D-glycerate (R01518, EC 5.4.2.11). Catalysed by 2,3-bisphosphoglycerate-dependent phosphoglycerate mutase: Nwi_0202.
* S-(Hydroxymethyl)glutathione => S-Formylglutathione. S-(Hydroxymethyl)glutathione + NAD+ <=> S-Formylglutathione + NADH + H+ (R06983, EC 1.1.1.284). Catalysed by S-(hydroxymethyl)glutathione dehydrogenase / alcohol dehydrogenase: Nwi_1739.

Modules complete in this genome:
* Serine biosynthesis, glycerate-3P => serine (M00020)
